# TICAM2
Organism: Homo sapiens
Evidence: text mining, prediction, high-throughput screens or automatic expansion of pathway diagrams; not curated as such by hand
Identifier: Q86XR7
Protein name: TIR domain-containing adapter molecule 2

Text-mined or predicted regulation:
1. HIF1A (Hypoxia-inducible factor 1-alpha) regulates transcription of TICAM2 [PAZAR, DoRothEA confidence D; PMID 21447827]
2. TP53 (Cellular tumor antigen p53) induces transcription of TICAM2 [ExTRI; PMID 10196247]
3. ZNF79 (Zinc finger protein 79) induces transcription of TICAM2 [ExTRI; PMID 12756534]
4. Transcription factors without a cited paper, each regulates transcription of TICAM2: CTCF, TFAP2C [PAZAR, DoRothEA confidence D]